A KEGG organism pathway
Organism: Corynebacterium humireducens (Prokaryotes > Bacteria > Actinomycetota > Corynebacterium)
Projected from a reference pathway through KEGG orthologs, so not all of it need apply to this organism.

[Genes]
- rnc (B842_08405): ribonuclease III [K03685; EC 3.1.26.3]
- B842_10400: oligoribonuclease [K13288; EC 3.1.-.-]

Name of this pathway: Ribosome biogenesis in eukaryotes - Corynebacterium humireducens
KEGG pathway chm03008
Class: Genetic Information Processing > Translation
